Organism: Hordeum vulgare
Source: MapMan bin assignment (PLAZA 5.0)

Histone (51):
Horvu_MOREX_1H01G041400, Horvu_MOREX_1H01G041900, Horvu_MOREX_1H01G224300, Horvu_MOREX_1H01G461100, Horvu_MOREX_1H01G570200, Horvu_MOREX_2H01G292000, Horvu_MOREX_2H01G292100, Horvu_MOREX_2H01G683900, Horvu_MOREX_3H01G087500, Horvu_MOREX_3H01G406300, Horvu_MOREX_3H01G716200, Horvu_MOREX_4H01G054600, Horvu_MOREX_4H01G189800, Horvu_MOREX_4H01G322900, Horvu_MOREX_4H01G323200, Horvu_MOREX_4H01G401800, Horvu_MOREX_5H01G164500, Horvu_MOREX_5H01G404400, Horvu_MOREX_5H01G404500, Horvu_MOREX_5H01G485600, Horvu_MOREX_5H01G537300, Horvu_MOREX_5H01G558200, Horvu_MOREX_5H01G620100, Horvu_MOREX_5H01G639700, Horvu_MOREX_5H01G645500,
Horvu_MOREX_5H01G654400, Horvu_MOREX_6H01G041700, Horvu_MOREX_6H01G041900, Horvu_MOREX_6H01G042000, Horvu_MOREX_6H01G042100, Horvu_MOREX_6H01G042400, Horvu_MOREX_6H01G042500, Horvu_MOREX_6H01G050800, Horvu_MOREX_6H01G071100, Horvu_MOREX_6H01G072200, Horvu_MOREX_6H01G141600, Horvu_MOREX_6H01G141900, Horvu_MOREX_6H01G142000, Horvu_MOREX_6H01G195200, Horvu_MOREX_6H01G426600, Horvu_MOREX_6H01G588300, Horvu_MOREX_7H01G164400, Horvu_MOREX_7H01G244700, Horvu_MOREX_7H01G577200, Horvu_MOREX_7H01G602200, Horvu_MOREX_7H01G602600, Horvu_MOREX_7H01G605500, Horvu_MOREX_7H01G672100, Horvu_MOREX_7H01G672200, Horvu_MOREX_7H01G708500,
Horvu_MOREX_Un01G077300

Histone (37):
Horvu_MOREX_1H01G315100, Horvu_MOREX_1H01G358200, Horvu_MOREX_1H01G369700, Horvu_MOREX_1H01G370500, Horvu_MOREX_1H01G420200, Horvu_MOREX_1H01G462700, Horvu_MOREX_1H01G506800, Horvu_MOREX_1H01G506900, Horvu_MOREX_1H01G515100, Horvu_MOREX_1H01G553800, Horvu_MOREX_1H01G592100, Horvu_MOREX_2H01G465500, Horvu_MOREX_3H01G081400, Horvu_MOREX_3H01G082200, Horvu_MOREX_3H01G096900, Horvu_MOREX_3H01G222900, Horvu_MOREX_3H01G533700, Horvu_MOREX_3H01G533800, Horvu_MOREX_4H01G002900, Horvu_MOREX_4H01G055800, Horvu_MOREX_4H01G401900, Horvu_MOREX_4H01G422000, Horvu_MOREX_5H01G560100, Horvu_MOREX_6H01G041800, Horvu_MOREX_6H01G042200,
Horvu_MOREX_6H01G048500, Horvu_MOREX_6H01G049000, Horvu_MOREX_6H01G102600, Horvu_MOREX_6H01G103000, Horvu_MOREX_6H01G134700, Horvu_MOREX_6H01G522300, Horvu_MOREX_7H01G657300, Horvu_MOREX_7H01G657400, Horvu_MOREX_7H01G657900, Horvu_MOREX_7H01G658100, Horvu_MOREX_7H01G658200, Horvu_MOREX_Un01G044400

Histone (42):
Horvu_MOREX_7H01G607100, Horvu_MOREX_7H01G275700, Horvu_MOREX_7H01G188000, Horvu_MOREX_5H01G647900, Horvu_MOREX_1H01G130100, Horvu_MOREX_4H01G386200, Horvu_MOREX_7H01G130500, Horvu_MOREX_7H01G130700, Horvu_MOREX_6H01G046800, Horvu_MOREX_7H01G066900, Horvu_MOREX_6H01G046700, Horvu_MOREX_1H01G517200, Horvu_MOREX_1H01G517000, Horvu_MOREX_2H01G547900, Horvu_MOREX_7H01G066800, Horvu_MOREX_7H01G158200, Horvu_MOREX_1H01G370300, Horvu_MOREX_6H01G195400, Horvu_MOREX_4H01G422100, Horvu_MOREX_7H01G177700, Horvu_MOREX_2H01G674200, Horvu_MOREX_1H01G146300, Horvu_MOREX_1H01G472100, Horvu_MOREX_7H01G179500, Horvu_MOREX_7H01G459100,
Horvu_MOREX_7H01G130900, Horvu_MOREX_7H01G129900, Horvu_MOREX_2H01G474000, Horvu_MOREX_7H01G105400, Horvu_MOREX_7H01G131500, Horvu_MOREX_2H01G445500, Horvu_MOREX_7H01G105300, Horvu_MOREX_7H01G605700, Horvu_MOREX_2H01G473900, Horvu_MOREX_1H01G476900, Horvu_MOREX_1H01G369800, Horvu_MOREX_3H01G374000, Horvu_MOREX_3H01G511200, Horvu_MOREX_6H01G073500, Horvu_MOREX_1H01G116500, Horvu_MOREX_6H01G208100, Horvu_MOREX_7H01G605300

Histone (51):
Horvu_MOREX_1H01G116200, Horvu_MOREX_1H01G130200, Horvu_MOREX_1H01G146200, Horvu_MOREX_1H01G329800, Horvu_MOREX_1H01G426800, Horvu_MOREX_1H01G453400, Horvu_MOREX_1H01G455800, Horvu_MOREX_1H01G455900, Horvu_MOREX_1H01G456000, Horvu_MOREX_1H01G460000, Horvu_MOREX_1H01G460100, Horvu_MOREX_1H01G472000, Horvu_MOREX_1H01G513100, Horvu_MOREX_1H01G517100, Horvu_MOREX_1H01G584300, Horvu_MOREX_2H01G268600, Horvu_MOREX_2H01G570700, Horvu_MOREX_2H01G600000, Horvu_MOREX_2H01G601900, Horvu_MOREX_2H01G602000, Horvu_MOREX_2H01G609900, Horvu_MOREX_2H01G656900, Horvu_MOREX_3H01G152500, Horvu_MOREX_3H01G537800, Horvu_MOREX_3H01G545600,
Horvu_MOREX_3H01G683100, Horvu_MOREX_4H01G155800, Horvu_MOREX_4H01G353600, Horvu_MOREX_4H01G508800, Horvu_MOREX_5H01G463000, Horvu_MOREX_5H01G512100, Horvu_MOREX_5H01G512200, Horvu_MOREX_5H01G513000, Horvu_MOREX_5H01G520900, Horvu_MOREX_5H01G521600, Horvu_MOREX_6H01G066600, Horvu_MOREX_6H01G070600, Horvu_MOREX_6H01G070700, Horvu_MOREX_6H01G071000, Horvu_MOREX_6H01G072500, Horvu_MOREX_6H01G072600, Horvu_MOREX_6H01G072800, Horvu_MOREX_6H01G087500, Horvu_MOREX_6H01G195300, Horvu_MOREX_6H01G392300, Horvu_MOREX_6H01G398100, Horvu_MOREX_7H01G255200, Horvu_MOREX_7H01G605400, Horvu_MOREX_7H01G687900, Horvu_MOREX_7H01G688100,
Horvu_MOREX_7H01G688300

MapMan bin: Chromatin organisation > chromatin structure > DNA wrapping
Identifier: 12.1.1
Parent bin: Chromatin organisation > chromatin structure
Child terms with annotated genes: Chromatin organisation > chromatin structure > DNA wrapping > histone (H2A) (51); Chromatin organisation > chromatin structure > DNA wrapping > histone (H2B) (37); Chromatin organisation > chromatin structure > DNA wrapping > histone (H3) (42); Chromatin organisation > chromatin structure > DNA wrapping > histone (H4) (51)
